GDP-L-fucose biosynthesis via de novo pathway in Xiphophorus couchianus

Class: Nucleotide-sugar biosynthesis. Proteins placed by automatic annotation (unreviewed entries).

Other members. Genes: ENSXCOG00000003722.1 (A0A3B5KX98), ENSXCOG00000003726.1 (A0A3B5KXA3)
